Protein processing in endoplasmic reticulum - Acetivibrio clariflavus
KEGG pathway ccl04141
Organism: Acetivibrio clariflavus (Prokaryotes > Bacteria > Clostridia > Acetivibrio)
Genes are placed on KEGG's reference pathway by orthology. The organism may not use every step.
Class: Genetic Information Processing > Folding, sorting and degradation

Genes
- Clocl_2593: molecular chaperone of HSP90 family [K04079]
- Clocl_0396: molecular chaperone (small heat shock protein) [K13993]
